Peptidoglycan biosynthesis in Ammonifex degensii KC4

Class: Cell wall biogenesis. Proteins placed by automatic annotation (unreviewed entries).

Member: D-alanine--D-alanine ligase (EC 6.3.2.4). Genes: ddl (Adeg_1108, C9RDA7)
  2 D-alanine + ATP = D-alanyl-D-alanine + ADP + phosphate + H(+) [RHEA:11224]
Member: UDP-N-acetylmuramate dehydrogenase (EC 1.3.1.98). Genes: murB (Adeg_1562, C9R8M8)
  UDP-N-acetyl-alpha-D-muramate + NADP(+) = UDP-N-acetyl-3-O-(1-carboxyvinyl)-alpha-D-glucosamine + NADPH + H(+) [RHEA:12248]
Member: glutamate racemase (EC 5.1.1.3). Genes: murI (Adeg_0479, C9RBK3)
  L-glutamate = D-glutamate [RHEA:12813]
Member: UDP-N-acetylmuramoyl-L-alanine--D-glutamate ligase (EC 6.3.2.9). Genes: murD (Adeg_1566, C9R8N2)
  UDP-N-acetyl-alpha-D-muramoyl-L-alanine + D-glutamate + ATP = UDP-N-acetyl-alpha-D-muramoyl-L-alanyl-D-glutamate + ADP + phosphate + H(+) [RHEA:16429]
Member: UDP-N-acetylglucosamine 1-carboxyvinyltransferase (EC 2.5.1.7). Genes: murA (Adeg_1561, C9R8M7)
  phosphoenolpyruvate + UDP-N-acetyl-alpha-D-glucosamine = UDP-N-acetyl-3-O-(1-carboxyvinyl)-alpha-D-glucosamine + phosphate [RHEA:18681]
Member: UDP-N-acetylmuramate--L-alanine ligase (EC 6.3.2.8). Genes: murC (Adeg_1563, C9R8M9)
  UDP-N-acetyl-alpha-D-muramate + L-alanine + ATP = UDP-N-acetyl-alpha-D-muramoyl-L-alanine + ADP + phosphate + H(+) [RHEA:23372]
Member: UDP-N-acetylmuramoyl-L-alanyl-D-glutamate--2,6-diaminopimelate ligase (EC 6.3.2.13). Genes: murE (Adeg_1569, C9R8N5)
  UDP-N-acetyl-alpha-D-muramoyl-L-alanyl-D-glutamate + meso-2,6-diaminopimelate + ATP = UDP-N-acetyl-alpha-D-muramoyl-L-alanyl-gamma-D-glutamyl-meso-2,6-diaminopimelate + ADP + phosphate + H(+) [RHEA:23676]
Member: peptidoglycan glycosyltransferase (EC 2.4.99.28). Genes: rodA (Adeg_1611, C9R8S6), Adeg_1696 (C9R909), Adeg_0395 (C9RBC1)
  [GlcNAc-(1->4)-Mur2Ac(oyl-L-Ala-gamma-D-Glu-L-Lys-D-Ala-D-Ala)](n)-di-trans,octa-cis-undecaprenyl diphosphate + beta-D-GlcNAc-(1->4)-Mur2Ac(oyl-L-Ala-gamma-D-Glu-L-Lys-D-Ala-D-Ala)-di-trans,octa-cis-undecaprenyl diphosphate = [GlcNAc-(1->4)-Mur2Ac(oyl-L-Ala-gamma-D-Glu-L-Lys-D-Ala-D-Ala)](n+1)-di-trans,octa-cis-undecaprenyl diphosphate + di-trans,octa-cis-undecaprenyl diphosphate + H(+) [RHEA:23708]
Member: UDP-N-acetylmuramoyl-tripeptide--D-alanyl-D-alanine ligase (EC 6.3.2.10). Genes: murF (Adeg_1568, C9R8N4)
  D-alanyl-D-alanine + UDP-N-acetyl-alpha-D-muramoyl-L-alanyl-gamma-D-glutamyl-meso-2,6-diaminopimelate + ATP = UDP-N-acetyl-alpha-D-muramoyl-L-alanyl-gamma-D-glutamyl-meso-2,6-diaminopimeloyl-D-alanyl-D-alanine + ADP + phosphate + H(+) [RHEA:28374]
Member: phospho-N-acetylmuramoyl-pentapeptide-transferase (EC 2.7.8.13). Genes: mraY (Adeg_1567, C9R8N3)
  UDP-N-acetyl-alpha-D-muramoyl-L-alanyl-gamma-D-glutamyl-meso-2,6-diaminopimeloyl-D-alanyl-D-alanine + di-trans,octa-cis-undecaprenyl phosphate = di-trans,octa-cis-undecaprenyl diphospho-N-acetyl-alpha-D-muramoyl-L-alanyl-D-glutamyl-meso-2,6-diaminopimeloyl-D-alanyl-D-alanine + UMP [RHEA:28386]
Member: undecaprenyldiphospho-muramoylpentapeptide beta-N-acetylglucosaminyltransferase (EC 2.4.1.227). Genes: murG (Adeg_1564, C9R8N0)
  di-trans,octa-cis-undecaprenyl diphospho-N-acetyl-alpha-D-muramoyl-L-alanyl-D-glutamyl-meso-2,6-diaminopimeloyl-D-alanyl-D-alanine + UDP-N-acetyl-alpha-D-glucosamine = di-trans,octa-cis-undecaprenyl diphospho-[N-acetyl-alpha-D-glucosaminyl-(1->4)]-N-acetyl-alpha-D-muramoyl-L-alanyl-D-glutamyl-meso-2,6-diaminopimeloyl-D-alanyl-D-alanine + UDP + H(+) [RHEA:31227]
Member: lipid II isoglutaminyl synthase (glutamine-hydrolyzing) (EC 6.3.5.13); glutaminase (EC 3.5.1.2). Genes: gatD (Adeg_0444, C9RBG9)
  beta-D-GlcNAc-(1->4)-Mur2Ac(oyl-L-Ala-gamma-D-Glu-L-Lys-D-Ala-D-Ala)-di-trans,octa-cis-undecaprenyl diphosphate + L-glutamine + ATP + H2O = beta-D-GlcNAc-(1->4)-Mur2Ac(oyl-L-Ala-D-isoglutaminyl-L-Lys-D-Ala-D-Ala)-di-trans,octa-cis-undecaprenyl diphosphate + L-glutamate + ADP + phosphate + H(+) [RHEA:57928]
  L-glutamine + H2O = L-glutamate + NH4(+) [RHEA:15889]
Member: lipid II isoglutaminyl synthase (glutamine-hydrolyzing) (EC 6.3.5.13). Genes: murT (Adeg_0443, C9RBG8)
  beta-D-GlcNAc-(1->4)-Mur2Ac(oyl-L-Ala-gamma-D-Glu-L-Lys-D-Ala-D-Ala)-di-trans,octa-cis-undecaprenyl diphosphate + L-glutamine + ATP + H2O = beta-D-GlcNAc-(1->4)-Mur2Ac(oyl-L-Ala-D-isoglutaminyl-L-Lys-D-Ala-D-Ala)-di-trans,octa-cis-undecaprenyl diphosphate + L-glutamate + ADP + phosphate + H(+) [RHEA:57928]
  beta-D-GlcNAc-(1->4)-Mur2Ac(oyl-L-Ala-gamma-D-Glu-L-Lys-D-Ala-D-Ala)-di-trans,octa-cis-undecaprenyl diphosphate + ATP = beta-D-GlcNAc-(1->4)-Mur2Ac(oyl-L-Ala-gamma-D-O-P-Glu-L-Lys-D-Ala-D-Ala)-di-trans,octa-cis-undecaprenyl diphosphate + ADP [RHEA:59488]
  beta-D-GlcNAc-(1->4)-Mur2Ac(oyl-L-Ala-gamma-D-O-P-Glu-L-Lys-D-Ala-D-Ala)-di-trans,octa-cis-undecaprenyl diphosphate + NH4(+) = beta-D-GlcNAc-(1->4)-Mur2Ac(oyl-L-Ala-D-isoglutaminyl-L-Lys-D-Ala-D-Ala)-di-trans,octa-cis-undecaprenyl diphosphate + phosphate + H(+) [RHEA:57932]
Other members. Genes: murJ (Adeg_1966, C9R9R6), Adeg_0198 (C9RAU3), Adeg_0476 (C9RBK0), Adeg_0860 (C9RCM3), Adeg_0869 (C9RCN1), amj (Adeg_1093, C9RD92)
